Organism: Acidobacterium capsulatum ATCC 51196, genome GCF_000022565.1 (Acidobacteriota); 5 of 9 orthologous groups of one pathway present.

- UbiA, 4-hydroxybenzoate polyprenyltransferase (COG0382; EC 2.5.1.39): ACP_RS02930 (WP_041839852.1, 288 aa)
  an all-trans-polyprenyl diphosphate + 4-hydroxybenzoate = a 4-hydroxy-3-(all-trans-polyprenyl)benzoate + diphosphate
- UbiD, 3-polyprenyl-4-hydroxybenzoate decarboxylase catalytic subunit (COG0043; EC 4.1.1.98): ACP_RS16525 (WP_015898484.1, 526 aa)
  a 4-hydroxy-3-(all-trans-polyprenyl)benzoate + H(+) = a 2-(all-trans-polyprenyl)phenol + CO2
- UbiX, 3-polyprenyl-4-hydroxybenzoate decarboxylase partner subunit (COG0163; EC 2.5.1.129): ACP_RS11705 (WP_015897544.1, 196 aa)
  dimethylallyl phosphate + FMNH2 = prenylated FMNH2 + phosphate
- UbiH, 2-polyprenyl-6-methoxyphenol hydroxylase (COG0654; EC 1.14.13.240): ACP_RS09280 (WP_015897052.1, 423 aa)
  a 2-(all-trans-polyprenyl)phenol + NADPH + O2 + H(+) = a 3-(all-trans-polyprenyl)benzene-1,2-diol + NADP(+) + H2O
- UbiG, 2-polyprenyl-6-hydroxyphenol methylase (COG2227; EC 2.1.1.222): ACP_RS05720 (WP_041839327.1, 200 aa)
  a 3-(all-trans-polyprenyl)benzene-1,2-diol + S-adenosyl-L-methionine = a 2-methoxy-6-(all-trans-polyprenyl)phenol + S-adenosyl-L-homocysteine + H(+)
Not found in this genome: UbiC (COG3161), AarF (COG0661), COQ7 (COG2941), COQ4 (COG5031)

Pathway or system: Ubiquinone biosynthesis.
